UMP biosynthesis via de novo pathway in Actinopolymorpha singaporensis

Class: Pyrimidine metabolism. Proteins placed by automatic annotation (unreviewed entries).

Sub-pathway: (S)-dihydroorotate from bicarbonate
Step 1 of 3: carbamoyl-phosphate synthase (glutamine-hydrolyzing) (EC 6.3.5.5); glutaminase (EC 3.5.1.2). Genes: carA (SAMN04489717_4102, A0A1H1VJU5)
  hydrogencarbonate + L-glutamine + 2 ATP + H2O = carbamoyl phosphate + L-glutamate + 2 ADP + phosphate + 2 H(+) [RHEA:18633]
  L-glutamine + H2O = L-glutamate + NH4(+) [RHEA:15889]
Step 2 of 3: aspartate carbamoyltransferase (EC 2.1.3.2). Genes: pyrB (SAMN04489717_4100, A0A1H1VLC4)
  carbamoyl phosphate + L-aspartate = N-carbamoyl-L-aspartate + phosphate + H(+) [RHEA:20013]
Step 3 of 3: dihydroorotase (EC 3.5.2.3). Genes: pyrC (SAMN04489717_4101, A0A1H1VJR3)
  (S)-dihydroorotate + H2O = N-carbamoyl-L-aspartate + H(+) [RHEA:24296]

Sub-pathway: orotate from (S)-dihydroorotate (quinone route)
Step 1 of 1: dihydroorotate dehydrogenase (quinone) (EC 1.3.5.2). Genes: pyrD (SAMN04489717_4457, A0A1H1WCZ2)
  (S)-dihydroorotate + a quinone = orotate + a quinol [RHEA:30187]

Sub-pathway: UMP from orotate
Step 1 of 2: orotate phosphoribosyltransferase (EC 2.4.2.10). Genes: pyrE (SAMN04489717_0391, A0A1H1LM81), pyrE (SAMN04489717_0538, A0A1H1LV13)
  orotidine 5'-phosphate + diphosphate = orotate + 5-phospho-alpha-D-ribose 1-diphosphate [RHEA:10380]
Step 2 of 2: orotidine-5'-phosphate decarboxylase (EC 4.1.1.23); carbamoyl-phosphate synthase (glutamine-hydrolyzing) (EC 6.3.5.5); carbamoyl-phosphate synthase (ammonia) (EC 6.3.4.16). Genes: pyrF (SAMN04489717_4103, A0A1H1VK95)
  orotidine 5'-phosphate + H(+) = UMP + CO2 [RHEA:11596]
  hydrogencarbonate + L-glutamine + 2 ATP + H2O = carbamoyl phosphate + L-glutamate + 2 ADP + phosphate + 2 H(+) [RHEA:18633]
  hydrogencarbonate + NH4(+) + 2 ATP = carbamoyl phosphate + 2 ADP + phosphate + 2 H(+) [RHEA:18029]
